Organism: Nakaseomyces glabratus CBS 138. Proteins placed by automatic annotation (unreviewed entries).

Other members. Genes: CAGL0J04048g (Q6FPG3)

Pathway: iron-sulfur cluster biosynthesis (cofactor biosynthesis) in Nakaseomyces glabratus CBS 138.
